Isopentenyl diphosphate biosynthesis via DXP pathway in Micromonospora craniellae

Class: Isoprenoid biosynthesis. Proteins placed by automatic annotation (unreviewed entries).

Sub-pathway: isopentenyl diphosphate from 1-deoxy-D-xylulose 5-phosphate
Step 1 of 6: 1-deoxy-D-xylulose-5-phosphate reductoisomerase (EC 1.1.1.267). Genes: dxr (D0Q02_04620, A0A372G515)
  2-C-methyl-D-erythritol 4-phosphate + NADP(+) = 1-deoxy-D-xylulose 5-phosphate + NADPH + H(+) [RHEA:13717]
Step 2 of 6: 2-C-methyl-D-erythritol 4-phosphate cytidylyltransferase (EC 2.7.7.60). Genes: ispD (D0Q02_28735, A0A372FR96), ispD (D0Q02_09150, A0A372G226)
  2-C-methyl-D-erythritol 4-phosphate + CTP + H(+) = 4-CDP-2-C-methyl-D-erythritol + diphosphate [RHEA:13429]
Step 3 of 6: 4-(cytidine 5'-diphospho)-2-C-methyl-D-erythritol kinase (EC 2.7.1.148). Genes: ispE (D0Q02_15285, A0A372FY21)
  4-CDP-2-C-methyl-D-erythritol + ATP = 4-CDP-2-C-methyl-D-erythritol 2-phosphate + ADP + H(+) [RHEA:18437]
Step 4 of 6: 2-C-methyl-D-erythritol 2,4-cyclodiphosphate synthase (EC 4.6.1.12). Genes: ispF (D0Q02_28740, A0A372FRS3)
  4-CDP-2-C-methyl-D-erythritol 2-phosphate = 2-C-methyl-D-erythritol 2,4-cyclic diphosphate + CMP [RHEA:23864]
Step 5 of 6: (E)-4-hydroxy-3-methylbut-2-enyl-diphosphate synthase (flavodoxin) (EC 1.17.7.3). Genes: ispG (D0Q02_04610, A0A372G4D0)
  (2E)-4-hydroxy-3-methylbut-2-enyl diphosphate + oxidized [flavodoxin] + H2O + 2 H(+) = 2-C-methyl-D-erythritol 2,4-cyclic diphosphate + reduced [flavodoxin] [RHEA:43604]
Step 6 of 6: 4-hydroxy-3-methylbut-2-enyl diphosphate reductase (EC 1.17.7.4). Genes: ispH (D0Q02_24685, A0A372FTC0)
  isopentenyl diphosphate + 2 oxidized [2Fe-2S]-[ferredoxin] + H2O = (2E)-4-hydroxy-3-methylbut-2-enyl diphosphate + 2 reduced [2Fe-2S]-[ferredoxin] + 2 H(+) [RHEA:24488]
  dimethylallyl diphosphate + 2 oxidized [2Fe-2S]-[ferredoxin] + H2O = (2E)-4-hydroxy-3-methylbut-2-enyl diphosphate + 2 reduced [2Fe-2S]-[ferredoxin] + 2 H(+) [RHEA:24825]
